(S)-allantoin degradation in Virgibacillus necropolis

Class: Nitrogen metabolism. Proteins placed by automatic annotation (unreviewed entries).

Sub-pathway: allantoate from (S)-allantoin
Step 1 of 1: allantoinase (EC 3.5.2.5). Genes: allB (CFK40_17815, A0A221MGJ1), allB (CFK40_17810, A0A221MGM1)
  (S)-allantoin + H2O = allantoate + H(+) [RHEA:17029]
